Organism: Casuarius casuarius. Proteins placed by automatic annotation (unreviewed entries).

Sub-pathway: selenocysteinyl-tRNA(Sec) from L-seryl-tRNA(Sec) (archaeal/eukaryal route)
Step 2 of 2: O-phospho-L-seryl-tRNA(Sec):L-selenocysteinyl-tRNA synthase (EC 2.9.1.2). Genes: Sepsecs (CASCAS_R01129, A0A7K8N5M9)
  O-phospho-L-seryl-tRNA(Sec) + selenophosphate + H2O = L-selenocysteinyl-tRNA(Sec) + 2 phosphate [RHEA:25041]

Pathway: selenocysteinyl-tRNA(Sec) biosynthesis (aminoacyl-trna biosynthesis) in Casuarius casuarius.
